One subsystem of AGORA2 Salmonella enterica subsp enterica serovar Agona str 01 O 05, a genome-scale metabolic model of Salmonella enterica subsp enterica serovar Agona str 01 O 05, version 2.01: 19 reactions and 35 genes.

1. 3-deoxy-D-arabino-heptulosonate 7-phosphate synthetase, EC 4.1.2.15
   D-Erythrose 4-phosphate + H2O + Phosphoenolpyruvate -> 2-Dehydro-3-deoxy-D-arabino-heptonate 7-phosphate + phosphate  (cytosol)
   Genes: unknown genes and (SA01_RS09065 or SA01_RS15565 or SA01_RS25340)
   MetaNetX MNXR1486

2. 3-dehydroquinate synthase, EC 4.2.3.4
   2-Dehydro-3-deoxy-D-arabino-heptonate 7-phosphate -> 3-Dehydroquinate + phosphate  (cytosol)
   Genes: SA01_RS27950 or WP_000439824.1
   MetaNetX MNXR1594

3. 3-dehydroquinate dehydratase, irreversible, EC 4.2.1.10
   3-Dehydroquinate -> 3-Dehydroshikimate + H2O  (cytosol)
   Genes: SA01_RS09120
   MetaNetX MNXR55233

4. shikimate dehydrogenase, EC 1.1.1.25
   3-Dehydroshikimate + H+ + NADPH <-> NADP+ + Shikimate  (cytosol)
   Genes: SA01_RS28005 or SA01_RS09125 or WP_000166709.1 or SA01_RS24745 or WP_000451196.1 or WP_000383488.1
   MetaNetX MNXR55917

5. shikimate:NAD+ 3-oxidoreductase
   NAD+ + Shikimate <-> 3-Dehydroshikimate + H+ + NADH  (cytosol)
   Genes: WP_000383488.1

6. shikimate kinase, EC 2.7.1.71
   ATP + Shikimate -> ADP + H+ + Shikimate 5-phosphate  (cytosol)
   Genes: (SA01_RS30145 or SA01_RS27945) or SA01_RS16760 or (WP_000818621.1 or WP_000983569.1)
   MetaNetX MNXR4842

7. 3-phosphoshikimate 1-carboxyvinyltransferase, EC 2.5.1.19
   Phosphoenolpyruvate + Shikimate 5-phosphate <-> 5-O-(1-Carboxyvinyl)-3-phosphoshikimate + phosphate  (cytosol)
   Genes: SA01_RS18865
   MetaNetX MNXR4464

8. chorismate synthase, EC 4.2.3.5
   5-O-(1-Carboxyvinyl)-3-phosphoshikimate -> chorismate + phosphate  (cytosol)
   Genes: SA01_RS12720 or WP_000918457.1
   MetaNetX MNXR1160

9. chorismate mutase, EC 5.4.99.5
   chorismate -> Prephenate  (cytosol)
   Genes: WP_000617976.1 or SA01_RS19625
   MetaNetX MNXR1159

10. L-arogenate aminotransferase
   L-Arogenate + 2-Oxoglutarate <-> L-glutamate + Prephenate  (cytosol)
   Genes: WP_000581214.1 or SA01_RS25485

11. Phenylalanine Transaminase, EC 2.6.1.1, 2.6.1.42, 2.6.1.5, 2.6.1.57, 2.6.1.58, 2.6.1.9
   2-Oxoglutarate + L-phenylalanine <-> L-glutamate + keto-phenylpyruvate  (cytosol)
   Genes: SA01_RS14620 or ((WP_000102715.1 or SA01_RS20540) and unknown gene)
   Rhea 25155; KEGG R00694; MetaNetX MNXR102631

12. L-arogenate:2-oxoglutarate aminotransferase, EC 2.6.1.57
   L-Arogenate + Oxaloacetate <-> L-aspartate + Prephenate  (cytosol)
   Genes: SA01_RS14620 or SA01_RS19450
   MetaNetX MNXR8691

13. prephenate dehydratase, EC 4.2.1.51
   H+ + Prephenate -> CO2 + H2O + keto-phenylpyruvate  (cytosol)
   Genes: SA01_RS15550
   MetaNetX MNXR4404

14. L-quinate:NADP+ 3-oxidoreductase
   NADP+ + Quinate <-> 3-Dehydroquinate + H+ + NADPH  (cytosol)
   Genes: WP_000383488.1

15. Quinate:NAD+ 5-oxidoreductase
   NAD+ + Quinate <-> 3-Dehydroquinate + H+ + NADH  (cytosol)
   Genes: WP_000383488.1

16. 2-hydroxy-6-ketonona-2,4-dienedioic acid hydrolase, EC 3.7.1.-
   H2O + 2-Hydroxy-6-oxonona-2,4-diene-1,9-dioate -> H+ + 2-Oxopent-4-enoate + Succinate  (cytosol)
   Genes: WP_001098923.1 or SA01_RS20765
   MetaNetX MNXR71753

17. 2-hydroxy-6-ketononotrienedioate hydrolase, EC 3.7.1.14
   H2O + 2-hydroxy-6-ketononatrienedioate -> Fumarate + H+ + 2-Oxopent-4-enoate  (cytosol)
   Genes: WP_001098923.1 or SA01_RS20765
   MetaNetX MNXR79300

18. L-Phenylalanine Carboxy-Lyase, EC 4.1.1.28, 4.1.1.53
   H+ + L-phenylalanine -> CO2 + 2-phenylethanamine  (cytosol)
   Genes: SA01_RS21570 or WP_001005548.1
   Rhea 19720; KEGG R00699; MetaNetX MNXR102650

19. L-Phenylalanine ammonia-lyase
   L-phenylalanine <-> trans-Cinnamate + Ammonium  (cytosol)
   Genes: WP_001095229.1 or SA01_RS26490

Genes: WP_000617976.1, SA01_RS19625, SA01_RS12720, WP_000918457.1, SA01_RS09065, SA01_RS15565, SA01_RS25340, SA01_RS27950, WP_000439824.1, SA01_RS09120, WP_001098923.1, SA01_RS20765, WP_000581214.1, SA01_RS25485, SA01_RS14620, SA01_RS19450, WP_000102715.1, SA01_RS20540, SA01_RS21570, WP_001005548.1, SA01_RS15550, SA01_RS18865, WP_001095229.1, SA01_RS26490, WP_000383488.1, SA01_RS28005, SA01_RS09125, WP_000166709.1, SA01_RS24745, WP_000451196.1, SA01_RS30145, SA01_RS27945, SA01_RS16760, WP_000818621.1, WP_000983569.1

Subsystem: Phenylalanine metabolism